Biotin metabolism in Paraburkholderia fungorum
Subsystem of Paraburkholderia_fungorum_MAG_07_testmultiplegenomes (TheMEMOLab/SalmonMicrobialGenomeAtlas_SMGA), a genome-scale metabolic model of Paraburkholderia fungorum. It holds 6 reactions and 6 genes.

1. 8-amino-7-oxononanoate synthase, EC 2.3.1.47
   L-alanine + H+ + Pimeloyl-CoA <=> 8-Amino-7-oxononanoate + CO2 + CoA  (cytosol)
   Genes: Paraburkholderia_fungorum_MAG_07__testmultiplegenomes.RAST.CDS.3089

2. adenosylmethionine-8-amino-7-oxononanoate transaminase, EC 2.6.1.62
   8-Amino-7-oxononanoate + S-Adenosyl-L-methionine <=> S-Adenosyl-4-methylthio-2-oxobutanoate + 7,8-Diaminononanoate  (cytosol)
   Genes: Paraburkholderia_fungorum_MAG_07__testmultiplegenomes.RAST.CDS.3088

3. dethiobiotin synthase, EC 6.3.3.3
   ATP + CO2 + 7,8-Diaminononanoate => ADP + Dethiobiotin + 3 H+ + phosphate  (cytosol)
   Genes: Paraburkholderia_fungorum_MAG_07__testmultiplegenomes.RAST.CDS.3090

4. biotin-[acetyl-CoA-carboxylase] ligase, irreversible
   Biotinyl-5-AMP + Diphosphate => ATP + Biotin + H+  (cytosol)
   Genes: Paraburkholderia_fungorum_MAG_07__testmultiplegenomes.RAST.CDS.5855

5. Holocarboxylase Synthestase (Biotin Protein Ligase)
   Apocarboxylase (Lys residue) + Biotinyl-5-AMP => AMP + Holocarboxylase (biotin covalent bound to Lys residue of apoC) + H+  (cytosol)
   Genes: Paraburkholderia_fungorum_MAG_07__testmultiplegenomes.RAST.CDS.5855

6. biotin-carboxyl-carrier-protein:carbon-dioxide ligase (ADP-forming)
   Holocarboxylase (biotin covalent bound to Lys residue of apoC) + ATP + Bicarbonate => ADP + Carboxybiotin-carboxyl-carrier protein + H+ + phosphate  (cytosol)
   Genes: Paraburkholderia_fungorum_MAG_07__testmultiplegenomes.RAST.CDS.6271 and Paraburkholderia_fungorum_MAG_07__testmultiplegenomes.RAST.CDS.6270